Organism: Homo sapiens
Evidence: text mining, prediction, high-throughput screens or automatic expansion of pathway diagrams; not curated as such by hand

Text-mined or predicted regulation:
1. TFAP2A (Transcription factor AP-2-alpha) induces transcription of [this gene product] [ExTRI; PMID 11018030, 11835395, 9776742]
2. CUX1 (Homeobox protein cut-like 1) represses transcription of [this gene product] [GEREDB; PMID 11835395]
3. CUX1 (Protein CASP) represses transcription of [this gene product] [GEREDB; PMID 11835395]
4. YY1 (Transcriptional repressor protein YY1) induces transcription of [this gene product] [ExTRI; PMID 11018030]
5. Transcription factors without a cited paper, each regulates transcription of [this gene product]: FOS, FOXP1 [PAZAR, DoRothEA confidence D]

Target: H3C13
Identifier: Q71DI3
Protein name: Histone H3.2